Cyanoamino acid metabolism - Parasedimentitalea marina
KEGG pathway sedi00460
Organism: Parasedimentitalea marina (Prokaryotes > Bacteria > Alphaproteobacteria > Parasedimentitalea)
The steps and any description are KEGG's general ones. This genome's genes are matched to them by orthology.
Class: Metabolism > Metabolism of other amino acids

[Reactions]
* L-Asparagine => L-Aspartate. L-Asparagine + H2O <=> L-Aspartate + Ammonia (R00485, EC 3.5.1.1). Catalysed by L-asparaginase: EBB79_22525.
* 3-Cyano-L-alanine => gamma-Glutamyl-beta-cyanoalanine. 3-Cyano-L-alanine + L-Glutamate <=> gamma-Glutamyl-beta-cyanoalanine + H2O (R03970, EC 2.3.2.2). Catalysed by gamma-glutamyltranspeptidase / glutathione hydrolase: ggt (EBB79_17410), EBB79_19475.
* 3-Aminopropiononitrile => gamma-Glutamyl-beta-aminopropiononitrile. 3-Aminopropiononitrile + L-Glutamate <=> gamma-Glutamyl-beta-aminopropiononitrile + H2O (R03971, EC 2.3.2.2). Catalysed by gamma-glutamyltranspeptidase / glutathione hydrolase: ggt, EBB79_19475.
* Glycine <=> L-Serine. 5,10-Methylenetetrahydrofolate + Glycine + H2O <=> Tetrahydrofolate + L-Serine (R00945, EC 2.1.2.1). Catalysed by glycine hydroxymethyltransferase: EBB79_13365.
